# miR-216a (seed AAUCUCA)

Organism: Gallus gallus
Source: TargetScanHuman 8.0
Method: default predictions from seed matches in 3' UTRs; a lower score predicts stronger repression; sites lie in this species' sequence aligned to the human 3' UTR, and genes are matched by the human symbol

Members: gga-miR-216a UAAUCUCAGCUGGCAACUGUG

Cumulative weighted context++ score -0.4 or lower (3):
- DKFZP779J2370
- NRXN3 (neurexin 3)
- BLOC1S5 (biogenesis of lysosomal organelles complex 1 subunit 5)

Score from -0.4 to -0.2 (14):
ALS2 DPY19L3 HOXA11 MAPRE2 NEUROG2 OLIG3 PRDM6 SERBP1 SHOC2 SMAD7 TAF5L TCF3 TOB1 ZNF207

Score weaker than -0.2, or not scored (71):
AFF4 AFTPH AMN ANO3 AP5M1 ARID1A BCL11B BCL9 BOD1L1 CBL CELF2 CHKA CNOT2 CPEB4 CUX2 CXXC4 DR1 DST DTNA ELAVL2 EPC1 EPHA5 ERBB4 EVX2 FBXO33
FGF10 FZD5 GABRA1 GLG1 GLTSCR1L GPBP1L1 ITCH KDM7A LIN28B LMOD2 MED13 MMP16 MSH6 NAV3 NCOA1 NEO1 NHS NIPBL NLK NR5A2 PCNX1 PHF14 PLXNA1 PRDM16 PRKCA
PRKCE PRPF38B RARB RC3H1 RIMS1 SBNO1 SOX6 TCERG1L TGFBR2 TNRC6C TRAPPC8 UBE2QL1 UBE2V2 WASF1 YBX1 ZBTB20 ZEB1 ZFAND6 ZNF423 ZNF521 ZNF652
